A KEGG organism pathway
Organism: Phlebotomus papatasi (Eukaryotes > Animals > Insects > Diptera)
Derived from the reference map by orthology, which does not show that the pathway is active here.
Only part of this genome's gene assignments is listed here.

## Genes
  Mcm5 (129798394): DNA replication licensing factor MCM5 [K02209; EC 5.6.2.3]
  Mcm7 (129804611): DNA replication licensing factor MCM7 [K02210; EC 5.6.2.3]
  dpa (129803979): DNA replication licensing factor MCM4 [K02212; EC 5.6.2.3]
  DNApol-alpha180 (129802467): DNA polymerase alpha subunit A [K02320; EC 2.7.7.7]
  DNApol-alpha73 (129798406): DNA polymerase alpha subunit B [K02321]
  DNApol-epsilon255 (129799930): DNA polymerase epsilon subunit 1 [K02324; EC 2.7.7.7]
  DNApol-epsilon58 (129798196): DNA polymerase epsilon subunit 2 [K02325; EC 2.7.7.7]
  Chrac-14 (129802518): DNA polymerase epsilon subunit 3 [K02326; EC 2.7.7.7]
  PolD1 (129802081): DNA polymerase delta subunit 1 [K02327; EC 2.7.7.7]
  PolD2 (129809851): DNA polymerase delta subunit 2 [K02328]
  Mcm2 (129798301): DNA replication licensing factor MCM2 [K02540; EC 5.6.2.3]
  Mcm3 (129809881): DNA replication licensing factor MCM3 [K02541; EC 5.6.2.3]
  Mcm6 (129805539): DNA replication licensing factor MCM6 [K02542; EC 5.6.2.3]
  129807560: DNA primase small subunit-like isoform X1 [K02684; EC 2.7.7.102]
  Prim2 (129801402): DNA primase large subunit [K02685]
  mtSSB (129808198): single-strand DNA-binding protein [K03111]
  PolE4 (129809231): DNA polymerase epsilon subunit 4 [K03506; EC 2.7.7.7]
  Fen1 (129802963): flap endonuclease-1 [K04799; EC 3.1.-.-]
  PCNA (129805562): proliferating cell nuclear antigen [K04802]
  RpA-70 (129799613): replication factor A1 [K07466]
  RPA2 (129809447): replication factor A2 [K10739]
  129806862: replication factor A3 [K10740]
  Dna2 (129798853): DNA replication ATP-dependent helicase/nuclease Dna2 [K10742; EC 5.6.2.3, 3.1.-.-]
  129807329: ribonuclease H2 subunit A [K10743; EC 3.1.26.4]
  129798869: ribonuclease H2 subunit B [K10744]
  129803701: ribonuclease H2 subunit C [K10745]
  DNAlig1 (129809170): DNA ligase 1 [K10747; EC 6.5.1.1, 6.5.1.6, 6.5.1.7]
  Gnf1 (129799261): replication factor C subunit 1 [K10754]
  RfC4 (129804393): replication factor C subunit 2 [K10755]
  RfC38 (129807163): replication factor C subunit 3 [K10756]
  RfC3 (129808071): replication factor C subunit 5 [K10756]

Name of this pathway: DNA replication - Phlebotomus papatasi
KEGG pathway ppap03030
Class: Genetic Information Processing > Replication and repair

A complex network of interacting proteins and enzymes is required for DNA replication. Generally, DNA replication follows a multistep enzymatic pathway. At the DNA replication fork, a DNA helicase (DnaB or MCM complex) precedes the DNA synthetic machinery and unwinds the duplex parental DNA in cooperation with the SSB or RPA. On the leading strand, replication occurs continuously in a 5 to 3 direction, whereas on the lagging strand, DNA replication occurs discontinuously by synthesis and joining of short Okazaki fragments. In prokaryotes, the leading strand replication apparatus consists of a DNA polymerase (pol III core), a sliding clamp (beta), and a clamp loader (gamma delta complex). The DNA primase (DnaG) is needed to form RNA primers. Normally, during replication of the lagging-strand DNA template, an RNA primer is removed either by an RNase H or by the 5 to 3 exonuclease activity of DNA pol I, and the DNA ligase joins the Okazaki fragments. In eukaryotes, three DNA polymerases (alpha, delta, and epsilon) have been identified. DNA primase forms a permanent complex with DNA polymerase alpha. PCNA and RFC function as a clamp and a clamp loader. FEN 1 and RNase H1 remove the RNA from the Okazaki fragments and DNA ligase I joins the DNA.
